C5-Branched dibasic acid metabolism - Geoglobus ahangari
KEGG pathway gah00660
Organism: Geoglobus ahangari (Prokaryotes > Archaea > Methanobacteriota > Geoglobus)
Derived from the reference map by orthology, which does not show that the pathway is active here.
Class: Metabolism > Carbohydrate metabolism

Isoleucine biosynthesis, pyruvate => 2-oxobutanoate (module M00535, complete in this genome):
1. Pyruvate => (R)-2-Methylmalate. Acetyl-CoA + Pyruvate + H2O <=> (R)-2-Methylmalate + CoA (R07399, EC 2.3.3.21). Catalysed by (R)-citramalate synthase: GAH_01414.
2. (R)-2-Methylmalate <=> 2-Methylmaleate. (R)-2-Methylmalate <=> 2-Methylmaleate + H2O (R03896, EC 4.2.1.35). Catalysed by 3-isopropylmalate/(R)-2-methylmalate dehydratase large subunit: GAH_00677, GAH_01900; 3-isopropylmalate/(R)-2-methylmalate dehydratase small subunit: GAH_00814, GAH_01813.
3. 2-Methylmaleate <=> D-erythro-3-Methylmalate. 2-Methylmaleate + H2O <=> D-erythro-3-Methylmalate (R03898, EC 4.2.1.35). Catalysed by 3-isopropylmalate/(R)-2-methylmalate dehydratase large subunit: GAH_00677, GAH_01900; 3-isopropylmalate/(R)-2-methylmalate dehydratase small subunit: GAH_00814, GAH_01813.
4. D-erythro-3-Methylmalate <=> 2-Oxobutanoate. 2-Oxobutanoate + CO2 + NADH + H+ <=> D-erythro-3-Methylmalate + NAD+ (R00994, EC 1.1.1.85). Catalysed by 3-isopropylmalate dehydrogenase: GAH_00815.

Further reactions:
* Pyruvate => (S)-2-Acetolactate. (S)-2-Acetolactate + CO2 <=> 2 Pyruvate (R00226, EC 2.2.1.6). Catalysed by acetolactate synthase I/II/III large subunit: GAH_00330, GAH_01274, GAH_01826; acetolactate synthase I/III small subunit: GAH_01275.
* Itaconate <=> Itaconyl-CoA. ATP + Itaconate + CoA <=> ADP + Orthophosphate + Itaconyl-CoA (R02404, EC 6.2.1.5). Catalysed by succinyl-CoA synthetase alpha subunit: GAH_00783; succinyl-CoA synthetase beta subunit: GAH_00784.

Modules complete in this genome:
* Isoleucine biosynthesis, pyruvate => 2-oxobutanoate (M00535)
